Malonyl-CoA biosynthesis in Ferrimonas marina

Class: Lipid metabolism. Proteins placed by automatic annotation (unreviewed entries).

Sub-pathway: malonyl-CoA from acetyl-CoA
Step 1 of 1: biotin carboxylase (EC 6.3.4.14). Genes: SAMN02745129_3410 (A0A1M5XBB6)
  N(6)-biotinyl-L-lysyl-[protein] + hydrogencarbonate + ATP = N(6)-carboxybiotinyl-L-lysyl-[protein] + ADP + phosphate + H(+) [RHEA:13501]
Step 1 of 1: acetyl-CoA carboxytransferase (EC 2.1.3.15). Genes: accD (SAMN02745129_3977, A0A1M5Y9K1), accA (SAMN02745129_4174, A0A1M5YEZ5)
  N(6)-carboxybiotinyl-L-lysyl-[protein] + acetyl-CoA = N(6)-biotinyl-L-lysyl-[protein] + malonyl-CoA [RHEA:54728]
